Folate biosynthesis in Ferruginibacter albus KIS38-8

Genome GCF_020042285.1 (Bacteroidota); 7 of 9 orthologous groups present.

- FolE, GTP cyclohydrolase I (COG0302; EC 3.5.4.16): K9M53_RS08985 (WP_255580612.1, 198 aa)
- NIF3, GTP cyclohydrolase II (COG0327; EC 3.5.4.16): K9M53_RS10435 (WP_224014571.1, 364 aa)
- FolB, Dihydroneopterin aldolase (COG1539; EC 4.1.2.25): K9M53_RS08895 (WP_224013955.1, 116 aa)
- FolK, 7,8-dihydro-6-hydroxymethylpterin-pyrophosphokinase (COG0801; EC 2.7.6.3): K9M53_RS12690 (WP_224015435.1, 159 aa)
- FolP, Dihydropteroate synthase (COG0294; EC 2.5.1.15): K9M53_RS09950 (WP_224014365.1, 280 aa)
- FolC, Folylpolyglutamate synthase/Dihydrofolate synthase (COG0285; EC 6.3.2.12;EC 6.3.2.17): K9M53_RS04395 (WP_224018376.1, 433 aa)
- FolA, Dihydrofolate reductase (COG0262; EC 1.5.1.3): K9M53_RS01775 (WP_224017410.1, 163 aa), K9M53_RS02665 (WP_224017740.1, 203 aa), K9M53_RS06750 (WP_224018865.1, 191 aa), K9M53_RS06755 (WP_224018866.1, 184 aa), K9M53_RS10055 (WP_224014409.1, 188 aa), K9M53_RS10215 (WP_224014477.1, 185 aa)
Not found in this genome: FolE2 (COG1469), PhoA (COG1785)
